L-proline biosynthesis in Saccharopolyspora gloriosae

Class: Amino-acid biosynthesis. Proteins placed by automatic annotation (unreviewed entries).

Sub-pathway: L-glutamate 5-semialdehyde from L-glutamate
Step 1 of 2: glutamate 5-kinase (EC 2.7.2.11). Genes: proB (BJ969_000964, A0A840N730)
  L-glutamate + ATP = L-glutamyl 5-phosphate + ADP [RHEA:14877]
Step 2 of 2: glutamate-5-semialdehyde dehydrogenase (EC 1.2.1.41). Genes: proA (BJ969_000967, A0A840NEX4)
  L-glutamate 5-semialdehyde + phosphate + NADP(+) = L-glutamyl 5-phosphate + NADPH + H(+) [RHEA:19541]

Sub-pathway: L-proline from L-glutamate 5-semialdehyde
Step 1 of 1: pyrroline-5-carboxylate reductase (EC 1.5.1.2). Genes: proC (BJ969_000017, A0A840NC53)
  L-proline + NAD(+) = (S)-1-pyrroline-5-carboxylate + NADH + 2 H(+) [RHEA:14105]
  L-proline + NADP(+) = (S)-1-pyrroline-5-carboxylate + NADPH + 2 H(+) [RHEA:14109]

Not placed at a step:
Other members. Genes: BJ969_001387 (A0A840NG66)
